Organism: Anoxybacter fermentans DY22613, genome GCF_003991135.1 (Clostridia); 31 of 33 orthologous groups of one pathway present.

- RplA, Ribosomal protein L1 (COG0081): BBF96_RS16055 (WP_127018076.1, 236 aa)
- RplB, Ribosomal protein L2 (COG0090): BBF96_RS16125 (WP_127018089.1, 276 aa)
- RplC, Ribosomal protein L3 (COG0087): BBF96_RS16110 (WP_127018086.1, 208 aa)
- RplD, Ribosomal protein L4 (COG0088): BBF96_RS16115 (WP_127018087.1, 208 aa)
- RplE, Ribosomal protein L5 (COG0094): BBF96_RS16170 (WP_127018097.1, 180 aa)
- RplF, Ribosomal protein L6P/L9E (COG0097): BBF96_RS16185 (WP_127018100.1, 180 aa)
- RplI, Ribosomal protein L9 (COG0359): BBF96_RS13330 (WP_127017624.1, 147 aa)
- RplJ, Ribosomal protein L10 (COG0244): BBF96_RS16060 (WP_127018077.1, 172 aa)
- RplK, Ribosomal protein L11 (COG0080): BBF96_RS16050 (WP_127018075.1, 141 aa)
- RplL, Ribosomal protein L7/L12 (COG0222): BBF96_RS16065 (WP_127018078.1, 124 aa)
- RplM, Ribosomal protein L13 (COG0102): BBF96_RS16280 (WP_127018118.1, 144 aa)
- RplN, Ribosomal protein L14 (COG0093): BBF96_RS16160 (WP_127018096.1, 122 aa)
- RplO, Ribosomal protein L15 (COG0200): BBF96_RS16200 (WP_127018103.1, 144 aa)
- RplP, Ribosomal protein L16/L10AE (COG0197): BBF96_RS16145 (WP_127018093.1, 144 aa)
- RplQ, Ribosomal protein L17 (COG0203): BBF96_RS16255 (WP_127018113.1, 111 aa)
- RplR, Ribosomal protein L18 (COG0256): BBF96_RS16190 (WP_127018101.1, 121 aa)
- RplS, Ribosomal protein L19 (COG0335): BBF96_RS02440 (WP_127015684.1, 115 aa)
- RplT, Ribosomal protein L20 (COG0292): BBF96_RS10025 (WP_127017021.1, 118 aa)
- RplU, Ribosomal protein L21 (COG0261): BBF96_RS07740 (WP_127016604.1, 103 aa)
- RplV, Ribosomal protein L22 (COG0091): BBF96_RS16135 (WP_127018091.1, 112 aa)
- RplW, Ribosomal protein L23 (COG0089): BBF96_RS16120 (WP_127018088.1, 93 aa)
- RplX, Ribosomal protein L24 (COG0198): BBF96_RS16165 (WP_127018311.1, 104 aa)
- RplY, Ribosomal protein L25 (general stress protein Ctc) (COG1825): BBF96_RS15135 (WP_127017922.1, 200 aa)
- RpmA, Ribosomal protein L27 (COG0211): BBF96_RS07730 (WP_127016602.1, 101 aa)
- RpmB, Ribosomal protein L28 (COG0227): BBF96_RS05455 (WP_127016209.1, 76 aa)
- RpmC, Ribosomal protein L29 (COG0255): BBF96_RS16150 (WP_127018094.1, 66 aa)
- RpmE, Ribosomal protein L31 (COG0254): BBF96_RS11915 (WP_127017366.1, 68 aa)
- RpmF, Ribosomal protein L32 (COG0333): BBF96_RS04690 (WP_127016074.1, 57 aa)
- RpmG, Ribosomal protein L33 (COG0267): BBF96_RS16035 (WP_127018072.1, 49 aa)
- RpmI, Ribosomal protein L35 (COG0291): BBF96_RS10030 (WP_127017022.1, 65 aa)
- RpmJ, Ribosomal protein L36 (COG0257): BBF96_RS16230 (WP_127018109.1, 37 aa)
Not found in this genome: RpmD (COG1841), RpmH (COG0230)

Pathway or system: Ribosome 50S subunit.
